# Phenylalanine, tyrosine and tryptophan biosynthesis - Butyrivibrio proteoclasticus
KEGG pathway bpb00400
Organism: Butyrivibrio proteoclasticus (Prokaryotes > Bacteria > Clostridia > Butyrivibrio)
Derived from the reference map by orthology, which does not show that the pathway is active here.
Class: Metabolism > Amino acid metabolism

[Tryptophan biosynthesis, chorismate => tryptophan (module M00023, complete in this genome)]
Step 1: Chorismate => Anthranilate. Chorismate + Ammonia <=> Anthranilate + Pyruvate + H2O (R00985, EC 4.1.3.27). Catalysed by anthranilate synthase component I: trpE (bpr_I2335); anthranilate synthase component II: trpG (bpr_I2336). Alternatively: Chorismate + L-Glutamine <=> Anthranilate + Pyruvate + L-Glutamate (R00986, EC 4.1.3.27). Catalysed by anthranilate synthase component I: trpE; anthranilate synthase component II: trpG.
Step 2: Anthranilate <=> N-(5-Phospho-D-ribosyl)anthranilate. N-(5-Phospho-D-ribosyl)anthranilate + Diphosphate <=> Anthranilate + 5-Phospho-alpha-D-ribose 1-diphosphate (R01073, EC 2.4.2.18). Catalysed by anthranilate phosphoribosyltransferase: trpD (bpr_I0012).
Step 3: N-(5-Phospho-D-ribosyl)anthranilate <=> 1-(2-Carboxyphenylamino)-1-deoxy-D-ribulose 5-phosphate (R03509, EC 5.3.1.24). Catalysed by phosphoribosylanthranilate isomerase: trpF (bpr_I0010).
Step 4: 1-(2-Carboxyphenylamino)-1-deoxy-D-ribulose 5-phosphate <=> Indoleglycerol phosphate. 1-(2-Carboxyphenylamino)-1-deoxy-D-ribulose 5-phosphate <=> Indoleglycerol phosphate + CO2 + H2O (R03508, EC 4.1.1.48). Catalysed by indole-3-glycerol phosphate synthase: trpC (bpr_I0011).
Step 5: Indoleglycerol phosphate <=> L-Tryptophan. L-Serine + Indoleglycerol phosphate <=> L-Tryptophan + D-Glyceraldehyde 3-phosphate + H2O (R02722, EC 4.2.1.20). Catalysed by tryptophan synthase alpha chain: trpA (bpr_I0008); tryptophan synthase beta chain: trpB1 (bpr_I0009); tryptophan synthase beta chain: trpB2 (bpr_I1140).

[Shikimate pathway, phosphoenolpyruvate + erythrose-4P => chorismate (module M00022, partly present)]
Step 1: Phosphoenolpyruvate + D-Erythrose 4-phosphate => 2-Dehydro-3-deoxy-D-arabino-heptonate 7-phosphate. Phosphoenolpyruvate + D-Erythrose 4-phosphate + H2O <=> 2-Dehydro-3-deoxy-D-arabino-heptonate 7-phosphate + Orthophosphate (R01826, EC 2.5.1.54). Catalysed by 3-deoxy-7-phosphoheptulonate synthase: bpr_I1246.
Step 2: 2-Dehydro-3-deoxy-D-arabino-heptonate 7-phosphate => 3-Dehydroquinate. 2-Dehydro-3-deoxy-D-arabino-heptonate 7-phosphate <=> 3-Dehydroquinate + Orthophosphate (R03083, EC 4.2.3.4). Catalysed by 3-dehydroquinate synthase: aroB (bpr_I1476).
Step 3: 3-Dehydroquinate <=> 3-Dehydroshikimate. 3-Dehydroquinate <=> 3-Dehydroshikimate + H2O (R03084, EC 4.2.1.10). Catalysed by 3-dehydroquinate dehydratase II: aroQ (bpr_I0842).
Step 4: 3-Dehydroshikimate <=> Shikimate. Reaction R02413. No gene is listed for this step.
Step 5: Shikimate => Shikimate 3-phosphate. ATP + Shikimate <=> ADP + Shikimate 3-phosphate (R02412, EC 2.7.1.71). Catalysed by shikimate kinase: aroK (bpr_I2047).
Step 6: Shikimate 3-phosphate <=> 5-O-(1-Carboxyvinyl)-3-phosphoshikimate. Phosphoenolpyruvate + Shikimate 3-phosphate <=> Orthophosphate + 5-O-(1-Carboxyvinyl)-3-phosphoshikimate (R03460, EC 2.5.1.19). Catalysed by 3-phosphoshikimate 1-carboxyvinyltransferase: aroA (bpr_I1093).
Step 7: 5-O-(1-Carboxyvinyl)-3-phosphoshikimate => Chorismate. 5-O-(1-Carboxyvinyl)-3-phosphoshikimate <=> Chorismate + Orthophosphate (R01714, EC 4.2.3.5). Catalysed by chorismate synthase: aroC (bpr_I1332).

[Phenylalanine biosynthesis, chorismate => phenylpyruvate => phenylalanine (module M00024, partly present)]
Step 1: Chorismate <=> Prephenate (R01715, EC 5.4.99.5). Catalysed by chorismate mutase: bpr_I2442; chorismate mutase / prephenate dehydratase: pheA (bpr_I1730).
Step 2: Prephenate => Phenylpyruvate. Prephenate <=> Phenylpyruvate + H2O + CO2 (R01373, EC 4.2.1.51). Catalysed by chorismate mutase / prephenate dehydratase: pheA.
Step 3: Phenylpyruvate <=> L-Phenylalanine. L-Phenylalanine + 2-Oxoglutarate <=> Phenylpyruvate + L-Glutamate (R00694, EC 2.6.1.1, 2.6.1.9). Catalysed by histidinol-phosphate aminotransferase: hisC (bpr_I2391); aspartate aminotransferase: bpr_I2631.

[Tyrosine biosynthesis, chorismate => HPP => tyrosine (module M00025, partly present)]
Step 1: Chorismate <=> Prephenate. Reaction R01715 (bpr_I2442, pheA), as in step 1 of module M00024.
Step 2: Prephenate <=> 3-(4-Hydroxyphenyl)pyruvate. Prephenate + NAD+ <=> 3-(4-Hydroxyphenyl)pyruvate + CO2 + NADH + H+ (R01728, EC 1.3.1.12). Catalysed by prephenate dehydrogenase: tyrA (bpr_I1094).
Step 3: 3-(4-Hydroxyphenyl)pyruvate <=> L-Tyrosine. L-Tyrosine + 2-Oxoglutarate <=> 3-(4-Hydroxyphenyl)pyruvate + L-Glutamate (R00734, EC 2.6.1.1, 2.6.1.9). Catalysed by histidinol-phosphate aminotransferase: hisC; aspartate aminotransferase: bpr_I2631.

[Further reactions]
* L-Arogenate => L-Phenylalanine. L-Arogenate <=> L-Phenylalanine + H2O + CO2 (R00691, EC 4.2.1.51). Catalysed by chorismate mutase / prephenate dehydratase: pheA.
* Indoleglycerol phosphate <=> Indole. Indoleglycerol phosphate <=> Indole + D-Glyceraldehyde 3-phosphate (R02340, EC 4.2.1.20). Catalysed by tryptophan synthase alpha chain: trpA; tryptophan synthase beta chain: trpB1; tryptophan synthase beta chain: trpB2.
* Indole => L-Tryptophan. L-Serine + Indole <=> L-Tryptophan + H2O (R00674, EC 4.2.1.20). Catalysed by tryptophan synthase alpha chain: trpA; tryptophan synthase beta chain: trpB1; tryptophan synthase beta chain: trpB2.

[Modules complete in this genome]
* Tryptophan biosynthesis, chorismate => tryptophan (M00023)
